Organism: Allium sativum
Source: MapMan bin assignment (PLAZA 5.0)

Component CHLD (1):
Asa8G00519

Component CHLH (3):
Asa8G03537, Asa8G03542, Asa8G03544

Component CHLI (1):
Asa8G04831

Accessory component GUN4 (1):
Asa6G00741

MapMan bin: Coenzyme metabolism > chlorophyll metabolism > chlorophyll biosynthesis > magnesium-chelatase complex
Identifier: 7.13.1.1
Parent bin: Coenzyme metabolism > chlorophyll metabolism > chlorophyll biosynthesis
Child terms with annotated genes: Coenzyme metabolism > chlorophyll metabolism > chlorophyll biosynthesis > magnesium-chelatase complex > component CHLD (1); Coenzyme metabolism > chlorophyll metabolism > chlorophyll biosynthesis > magnesium-chelatase complex > component CHLH (3); Coenzyme metabolism > chlorophyll metabolism > chlorophyll biosynthesis > magnesium-chelatase complex > component CHLI (1); Coenzyme metabolism > chlorophyll metabolism > chlorophyll biosynthesis > magnesium-chelatase complex > accessory component GUN4 (1)
